Pathway: Mismatch repair - Wolbachia sp. wRi
KEGG pathway wri03430
Organism: Wolbachia sp. wRi (Prokaryotes > Bacteria > Alphaproteobacteria > Wolbachia)
Derived from the reference map by orthology, which does not show that the pathway is active here.
Class: Genetic Information Processing > Replication and repair

## Genes
  ligA (WRi_006200): DNA ligase [K01972; EC 6.5.1.2]
  WRi_006220: DNA polymerase III, alpha subunit [K02337; EC 2.7.7.7]
  dnaN (WRi_011020): DNA polymerase III, beta subunit [K02338; EC 2.7.7.7]
  WRi_004220: DNA polymerase III, delta subunit [K02340; EC 2.7.7.7]
  WRi_007850: DNA polymerase III, delta' subunit, putative [K02341; EC 2.7.7.7]
  dnaQ (WRi_001440): DNA polymerase III, epsilon subunit [K02342; EC 2.7.7.7]
  WRi_010970: DNA polymerase III, gamma/tau subunit [K02343; EC 2.7.7.7]
  ssb (WRi_006180): single-strand binding protein [K03111]
  mutS (WRi_001780): DNA mismatch repair protein MutS [K03555]
  mutL (WRi_013350): DNA mismatch repair protein MutL [K03572]
  uvrD (WRi_009090): DNA helicase II [K03657; EC 5.6.2.4]
  recJ (WRi_004620): single-stranded-DNA-specific exonuclease [K07462; EC 3.1.-.-]
